Pathway: Alanine, aspartate and glutamate metabolism - Rhinolophus ferrumequinum (greater horseshoe bat)
KEGG pathway rfq00250
Organism: Rhinolophus ferrumequinum (greater horseshoe bat) (Eukaryotes > Animals > Mammals > Chiroptera)
The steps and any description are KEGG's general ones. This genome's genes are matched to them by orthology.
Class: Metabolism > Amino acid metabolism

[GABA (gamma-Aminobutyrate) shunt (module M00027, complete in this genome)]
1. L-Glutamate => 4-Aminobutanoate. L-Glutamate <=> 4-Aminobutanoate + CO2 (R00261, EC 4.1.1.15). Catalysed by glutamate decarboxylase: GAD2 (117019231), GAD1 (117026178).
2. 4-Aminobutanoate <=> Succinate semialdehyde. 4-Aminobutanoate + 2-Oxoglutarate <=> Succinate semialdehyde + L-Glutamate (R01648, EC 2.6.1.19). Catalysed by 4-aminobutyrate aminotransferase / (S)-3-amino-2-methylpropionate transaminase: ABAT (117019468).
3. Succinate semialdehyde => Succinate. Succinate semialdehyde + NAD+ + H2O <=> Succinate + NADH + H+ (R00713, EC 1.2.1.24). Catalysed by succinate-semialdehyde dehydrogenase: ALDH5A1 (117015439).

[Further reactions]
- L-Glutamate <=> Ammonia + 2-Oxoglutarate. L-Glutamate + NAD+ + H2O <=> 2-Oxoglutarate + Ammonia + NADH + H+ (R00243, EC 1.4.1.3). Catalysed by glutamate dehydrogenase (NAD(P)+): 117026142, GLUD1 (117036448).
- L-Glutamate <=> Ammonia + 2-Oxoglutarate. L-Glutamate + NADP+ + H2O <=> 2-Oxoglutarate + Ammonia + NADPH + H+ (R00248, EC 1.4.1.3). Catalysed by glutamate dehydrogenase (NAD(P)+): 117026142, GLUD1.
- L-Glutamate => L-Glutamine. ATP + L-Glutamate + Ammonia <=> ADP + Orthophosphate + L-Glutamine (R00253, EC 6.3.1.2). Catalysed by glutamine synthetase: GLUL (117014438), 117021215, 117026955, 117032407.
- L-Glutamine => Ammonia + L-Glutamate. L-Glutamine + H2O <=> L-Glutamate + Ammonia (R00256, EC 3.5.1.2, 6.3.5.5). Catalysed by glutaminase: GLS (117025726), GLS2 (117028480); carbamoyl-phosphate synthase / aspartate carbamoyltransferase / dihydroorotase: CAD (117033242).
- Ammonia => Carbamoyl phosphate. 2 ATP + Ammonia + CO2 + H2O <=> 2 ADP + Orthophosphate + Carbamoyl phosphate (R00149, EC 6.3.4.16). Catalysed by carbamoyl-phosphate synthase (ammonia): CPS1 (117025658).
- L-Glutamine => Carbamoyl phosphate. 2 ATP + L-Glutamine + HCO3- + H2O <=> 2 ADP + Orthophosphate + L-Glutamate + Carbamoyl phosphate (R00575, EC 6.3.5.5). Catalysed by carbamoyl-phosphate synthase / aspartate carbamoyltransferase / dihydroorotase: CAD.
- 2-Oxoglutaramate => 2-Oxoglutarate. 2-Oxoglutaramate + H2O <=> 2-Oxoglutarate + Ammonia (R00269, EC 3.5.1.3). Catalysed by omega-amidase: NIT2 (117013583).
- L-Glutamine => D-Glucosamine 6-phosphate. L-Glutamine + D-Fructose 6-phosphate <=> L-Glutamate + D-Glucosamine 6-phosphate (R00768, EC 2.6.1.16). Catalysed by glutamine---fructose-6-phosphate transaminase (isomerizing): GFPT2 (117016404), GFPT1 (117033189).
- L-Glutamine => 5-Phosphoribosylamine. 5-Phosphoribosylamine + Diphosphate + L-Glutamate <=> L-Glutamine + 5-Phospho-alpha-D-ribose 1-diphosphate + H2O (R01072, EC 2.4.2.14). Catalysed by amidophosphoribosyltransferase: PPAT (117022387).
- (S)-1-Pyrroline-5-carboxylate <=> L-Glutamate. (S)-1-Pyrroline-5-carboxylate + NAD+ + 2 H2O <=> L-Glutamate + NADH + H+ (R00707, EC 1.2.1.88). Catalysed by 1-pyrroline-5-carboxylate dehydrogenase: ALDH4A1 (117026599).
- (S)-1-Pyrroline-5-carboxylate <=> L-Glutamate. (S)-1-Pyrroline-5-carboxylate + NADP+ + 2 H2O <=> L-Glutamate + NADPH + H+ (R00708, EC 1.2.1.88). Catalysed by 1-pyrroline-5-carboxylate dehydrogenase: ALDH4A1.
- Citrate => beta-Citryl-L-glutamate. ATP + Citrate + L-Glutamate <=> ADP + Orthophosphate + beta-Citryl-L-glutamate (R10677, EC 6.3.1.17). Catalysed by beta-citrylglutamate/N-acetylaspartylglutamate synthase: RIMKLB (117028564).
- L-Alanine <=> Pyruvate. L-Alanine + 2-Oxoglutarate <=> Pyruvate + L-Glutamate (R00258, EC 2.6.1.2). Catalysed by alanine transaminase: GPT (117033869), GPT2 (117034808).
- L-Alanine => Pyruvate. L-Alanine + Glyoxylate <=> Pyruvate + Glycine (R00369, EC 2.6.1.44). Catalysed by alanine-glyoxylate transaminase / (R)-3-amino-2-methylpropionate-pyruvate transaminase: AGXT2 (117025204); alanine-glyoxylate transaminase / serine-glyoxylate transaminase / serine-pyruvate transaminase: AGXT (117026270).
- 2-Oxosuccinamate => Oxaloacetate. 2-Oxosuccinamate + H2O <=> Oxaloacetate + Ammonia (R00348, EC 3.5.1.3). Catalysed by omega-amidase: NIT2.
- L-Aspartate <=> Oxaloacetate. L-Aspartate + 2-Oxoglutarate <=> Oxaloacetate + L-Glutamate (R00355, EC 2.6.1.1). Catalysed by aspartate aminotransferase, cytoplasmic: GOT1 (117036320); aspartate aminotransferase, mitochondrial: GOT2 (117035028).
- L-Aspartate => Oxaloacetate. L-Aspartate + H2O + Oxygen <=> Oxaloacetate + Ammonia + Hydrogen peroxide (R00357, EC 1.4.3.2). Catalysed by L-amino-acid oxidase: IL4I1 (117034479).
- L-Asparagine => L-Aspartate. L-Asparagine + H2O <=> L-Aspartate + Ammonia (R00485, EC 3.5.1.1). Catalysed by L-asparaginase / beta-aspartyl-peptidase: ASRGL1 (117030646).
- L-Aspartate => N-Acetyl-L-aspartate. Acetyl-CoA + L-Aspartate <=> CoA + N-Acetyl-L-aspartate (R00487, EC 2.3.1.17). Catalysed by aspartate N-acetyltransferase: ASPNAT (117022031).
- N-Acetyl-L-aspartate => L-Aspartate. N-Acetyl-L-aspartate + H2O <=> Acetate + L-Aspartate (R00488, EC 3.5.1.15). Catalysed by aspartoacylase: ASPA (117013871).
- L-Aspartate <=> L-Asparagine. ATP + L-Aspartate + L-Glutamine + H2O <=> AMP + Diphosphate + L-Asparagine + L-Glutamate (R00578, EC 6.3.5.4). Catalysed by asparagine synthase (glutamine-hydrolysing): ASNS (117012256).
- L-Aspartate => N6-(1,2-Dicarboxyethyl)-AMP. GTP + IMP + L-Aspartate <=> GDP + Orthophosphate + N6-(1,2-Dicarboxyethyl)-AMP (R01135, EC 6.3.4.4). Catalysed by adenylosuccinate synthase: ADSS2 (117018576), ADSS1 (117023440).
- N6-(1,2-Dicarboxyethyl)-AMP => Fumarate. N6-(1,2-Dicarboxyethyl)-AMP <=> Fumarate + AMP (R01083, EC 4.3.2.2). Catalysed by adenylosuccinate lyase: ADSL (117029299).
- L-Aspartate => N-Carbamoyl-L-aspartate. Carbamoyl phosphate + L-Aspartate <=> Orthophosphate + N-Carbamoyl-L-aspartate (R01397, EC 2.1.3.2). Catalysed by carbamoyl-phosphate synthase / aspartate carbamoyltransferase / dihydroorotase: CAD.
- L-Aspartate => N-(L-Arginino)succinate. ATP + L-Citrulline + L-Aspartate <=> AMP + Diphosphate + N-(L-Arginino)succinate (R01954, EC 6.3.4.5). Catalysed by argininosuccinate synthase: ASS1 (117031852).
- N-(L-Arginino)succinate => Fumarate. N-(L-Arginino)succinate <=> Fumarate + L-Arginine (R01086, EC 4.3.2.1). Catalysed by argininosuccinate lyase: ASL (117024914).
- N-Acetyl-L-aspartate => N-Acetylaspartylglutamate. ATP + N-Acetyl-L-aspartate + L-Glutamate <=> ADP + Orthophosphate + N-Acetylaspartylglutamate (R10678, EC 6.3.2.41, 6.3.2.42). Catalysed by beta-citrylglutamate/N-acetylaspartylglutamate synthase: RIMKLB; N-acetylaspartylglutamate/N-acetylaspartylglutamylglutamate synthase: RIMKLA (117027770).
- N-Acetylaspartylglutamate => N-Acetyl-L-aspartate. N-Acetylaspartylglutamate + H2O <=> N-Acetyl-L-aspartate + L-Glutamate (R10687, EC 3.4.17.21). Catalysed by glutamate carboxypeptidase II (folate hydrolase 1): FOLH1B (117031190).
- N-Acetylaspartylglutamate => N-Acetylaspartylglutamylglutamate. ATP + N-Acetylaspartylglutamate + L-Glutamate <=> ADP + Orthophosphate + N-Acetylaspartylglutamylglutamate (R10693, EC 6.3.2.42). Catalysed by N-acetylaspartylglutamate/N-acetylaspartylglutamylglutamate synthase: RIMKLA.
- N-Acetylaspartylglutamylglutamate => N-Acetylaspartylglutamate. N-Acetylaspartylglutamylglutamate + H2O <=> N-Acetylaspartylglutamate + L-Glutamate (R10688, EC 3.4.17.21). Catalysed by glutamate carboxypeptidase II (folate hydrolase 1): FOLH1B.

[Modules complete in this genome]
- GABA (gamma-Aminobutyrate) shunt (M00027)
